Nucleotide Salvage Pathway in Modestobacter marinus BC501
Subsystem of EMBL GEMs Modestobacter marinus BC501, a genome-scale metabolic model of Modestobacter marinus BC501. It holds 92 reactions and 69 genes.
The model file names no subsystems; reactions are grouped by the subsystem or pathway that their identifiers have in BiGG, VMH, KEGG or MetaCyc, so a group may be only a fragment of its pathway.

1. Adenosine deaminase, EC 3.5.4.4
   Adenosine + H+ + H2O -> Inosine + Ammonium  (cytosol)
   Genes: WP_014739152.1 or WP_014742747.1

2. Inosine hydrolase, EC 3.2.2.8
   H2O + Inosine -> Hypoxanthine + D-Ribose  (cytosol)
   Genes: WP_014738168.1

3. Hypoxanthine dehydrogenase, EC 1.17.1.4
   H2O + Hypoxanthine + NAD+ -> H+ + NADH + Xanthine  (cytosol)
   Genes: WP_014738286.1 or WP_014743345.1 or (WP_014740414.1 and WP_014740415.1 and WP_014740416.1)

4. Purine-nucleoside phosphorylase (Xanthosine), EC 2.4.2.1
   Phosphate + Xanthosine <-> Alpha-D-Ribose 1-phosphate + Xanthine  (cytosol)
   Genes: WP_014742726.1

5. Purine-nucleoside phosphorylase (Adenosine), EC 2.4.2.1
   Adenosine + Phosphate <-> Adenine + Alpha-D-Ribose 1-phosphate  (cytosol)
   Genes: WP_014742726.1

6. Adenine phosphoribosyltransferase, EC 2.4.2.8
   Adenine + 5-Phospho-alpha-D-ribose 1-diphosphate -> AMP + Diphosphate  (cytosol)
   Genes: WP_014741350.1

7. Purine-nucleoside phosphorylase (Deoxyadenosine), EC 2.4.2.1
   Deoxyadenosine + Phosphate <-> 2-Deoxy-D-ribose 1-phosphate + Adenine  (cytosol)
   Genes: WP_014742726.1

8. Deoxyuridine phosphorylase, EC 2.4.2.4
   Deoxyuridine + Phosphate <-> 2-Deoxy-D-ribose 1-phosphate + Uracil  (cytosol)

9. Purine-nucleoside phosphorylase (Deoxyguanosine), EC 2.4.2.4
   Deoxyguanosine + Phosphate <-> 2-Deoxy-D-ribose 1-phosphate + Guanine  (cytosol)
   Genes: WP_014742726.1

10. Purine-nucleoside phosphorylase (Deoxyinosine), EC 2.4.2.4
   Deoxyinosine + Phosphate <-> 2-Deoxy-D-ribose 1-phosphate + Hypoxanthine  (cytosol)
   Genes: WP_014742726.1

11. Thymidine phosphorylase, EC 2.4.2.4
   Phosphate + Thymidine <-> 2-Deoxy-D-ribose 1-phosphate + Thymine  (cytosol)
   Genes: WP_014742750.1

12. Hypoxanthine phosphoribosyltransferase (Hypoxanthine), EC 2.4.2.8
   Hypoxanthine + 5-Phospho-alpha-D-ribose 1-diphosphate -> IMP + Diphosphate  (cytosol)
   Genes: WP_014738201.1 or WP_041795865.1

13. Purine-nucleoside phosphorylase (Inosine), EC 2.4.2.15
   Inosine + Phosphate <-> Hypoxanthine + Alpha-D-Ribose 1-phosphate  (cytosol)
   Genes: WP_014742726.1

14. Purine-nucleoside phosphorylase (Guanosine), EC 2.4.2.15
   Guanosine + Phosphate <-> Guanine + Alpha-D-Ribose 1-phosphate  (cytosol)
   Genes: WP_014742726.1

15. Guanine deaminase, EC 3.5.4.3
   Guanine + H+ + H2O -> Ammonium + Xanthine  (cytosol)
   Genes: WP_083869838.1

16. Xanthine dehydrogenase, EC 1.17.1.4
   H2O + NAD+ + Xanthine -> H+ + NADH + Urate  (cytosol)
   Genes: WP_014738286.1 or WP_014739537.1 or WP_014743345.1 or (WP_014740414.1 and WP_014740415.1 and WP_014740416.1)

17. Xanthine phosphoribosyltransferase, EC 2.4.2.8
   5-Phospho-alpha-D-ribose 1-diphosphate + Xanthine -> Diphosphate + Xanthosine 5'-phosphate  (cytosol)
   Genes: WP_014738201.1

18. Guanine phosphoribosyltransferase, EC 2.4.2.8
   Guanine + 5-Phospho-alpha-D-ribose 1-diphosphate -> GMP + Diphosphate  (cytosol)
   Genes: WP_014738201.1 or WP_014741350.1

19. Guanylate kinase (GMP:ATP), EC 2.7.4.8
   ATP + GMP <-> ADP + GDP  (cytosol)
   Genes: WP_014741311.1

20. Pyrimidine oxygenase
   H+ + NADH + O2 + Uracil -> NAD+ + Ureidoacrylate peracid  (cytosol)
   Genes: WP_014740191.1 and WP_083869729.1

21. Peroxyureidoacrylate hydrolase, EC 3.5.1.110
   H2O + Ureidoacrylate peracid -> Carbamate + H+ + Peroxyaminoacrylate  (cytosol)
   Genes: WP_014739553.1

22. Carbamate deaminase, EC 4.2.1.104
   Carbamate + 2 H+ -> CO2 + Ammonium  (cytosol)
   Genes: none (spontaneous)

23. Peroxyaminoacrylate reductase
   NADH + Peroxyaminoacrylate -> 3-Aminoacrylate + H2O + NAD+  (cytosol)

24. 3-aminoacrylate hydrolase, EC 3.5.1.-
   3-Aminoacrylate + H+ + H2O -> Malonate semialdehyde + Ammonium  (cytosol)
   Genes: WP_014740546.1

25. Uracil phosphoribosyltransferase, EC 2.4.2.9
   5-Phospho-alpha-D-ribose 1-diphosphate + Uracil -> Diphosphate + UMP  (cytosol)
   Genes: WP_014741322.1 or WP_014742734.1

26. UMP kinase, EC 2.7.4.4
   ATP + UMP <-> ADP + UDP  (cytosol)
   Genes: WP_014741158.1 or WP_083869896.1

27. Adenylate kinase, EC 2.7.4.3
   AMP + ATP <-> 2 ADP  (cytosol)
   Genes: WP_014740431.1 or WP_014742837.1

28. Adentylate kinase (GTP), EC 2.7.4.4
   AMP + GTP <-> ADP + GDP  (cytosol)
   Genes: WP_014742837.1

29. Adenylate cyclase, EC 4.6.1.1
   ATP -> CAMP + Diphosphate  (cytosol)
   Genes: WP_014738117.1 or WP_014740739.1 or WP_014742510.1 or WP_085984742.1

30. 3',5'-cyclic-nucleotide phosphodiesterase, EC 3.1.4.53
   CAMP + H2O -> AMP + H+  (cytosol)
   Genes: WP_051144015.1

31. Adenosine kinase, EC 2.7.1.74
   Adenosine + ATP -> ADP + AMP + H+  (cytosol)
   Genes: WP_014741485.1 or WP_014742837.1

32. Ap4A synthetase, EC 2.7.7
   2 ATP + H+ -> P1,P4-Bis(5'-adenosyl) tetraphosphate + Diphosphate  (cytosol)
   Genes: WP_014738809.1

33. Ap4A hydrolase, EC 3.6.1.41
   P1,P4-Bis(5'-adenosyl) tetraphosphate + H2O -> 2 ADP + 2 H+  (cytosol)
   Genes: WP_014741364.1

34. ATP amine hydrolysis (spontaneous), EC 3.5.4.18
   ATP + H+ + H2O -> ITP + Ammonium  (cytosol)
   Genes: none (spontaneous)

35. Adentylate kinase (ITP)
   AMP + ITP <-> ADP + IDP  (cytosol)
   Genes: WP_014742837.1

36. Nucleoside-triphosphatase (ITP), EC 3.6.1.5
   H2O + ITP -> H+ + IDP + Phosphate  (cytosol)
   Genes: WP_014743076.1

37. Nucleoside triphosphate pyrophosphorylase (itp), EC 3.6.1.8
   H2O + ITP -> H+ + IMP + Diphosphate  (cytosol)
   Genes: WP_014739029.1 or WP_014739456.1

38. Cytosine deaminase, EC 3.5.4.1
   Cytosine + H+ + H2O -> Ammonium + Uracil  (cytosol)
   Genes: WP_014739539.1 or WP_014741284.1 or WP_014742116.1 or WP_041795816.1

39. Cytidine deaminase, EC 3.5.4.5
   Cytidine + H+ + H2O -> Ammonium + Uridine  (cytosol)
   Genes: WP_014742751.1

40. Cytidylate kinase (CMP), EC 2.7.4.25
   ATP + CMP <-> ADP + CDP  (cytosol)
   Genes: WP_014741158.1

41. Nucleoside-diphosphate kinase (ATP:CDP), EC 2.7.4.6
   ATP + CDP <-> ADP + CTP  (cytosol)
   Genes: WP_014739758.1

42. Nucleoside-triphosphatase (CTP), EC 3.6.1.5
   CTP + H2O -> CDP + H+ + Phosphate  (cytosol)
   Genes: WP_014743076.1

43. Ribonucleoside-diphosphate reductase (CDP), EC 1.17.4.1
   CDP + Reduced thioredoxin -> DCDP + H2O + Oxidized thioredoxin  (cytosol)
   Genes: WP_014738220.1 or WP_014742244.1

44. Cytidylate kinase (dCMP), EC 2.7.4.25
   ATP + DCMP <-> ADP + DCDP  (cytosol)
   Genes: WP_014741158.1

45. Nucleoside-diphosphate kinase (ATP:dCDP), EC 2.7.4.6
   ATP + DCDP <-> ADP + DCTP  (cytosol)
   Genes: WP_014739758.1

46. DCTP deaminase, EC 3.5.4.13
   DCTP + H+ + H2O -> DUTP + Ammonium  (cytosol)
   Genes: WP_014743118.1

47. DUTP diphosphatase, EC 3.6.1.23
   DUTP + H2O -> DUMP + H+ + Diphosphate  (cytosol)
   Genes: WP_014739029.1 or WP_041797145.1

48. Thymidylate synthase, EC 2.1.1.45
   DUMP + 5,10-Methylenetetrahydrofolate -> 7,8-Dihydrofolate + DTMP  (cytosol)
   Genes: WP_014739392.1 or WP_014742302.1 or WP_014742303.1

49. DTMP kinase, EC 2.7.4.9
   ATP + DTMP <-> ADP + DTDP  (cytosol)
   Genes: WP_014738754.1

50. Nucleoside-diphosphate kinase (ATP:dTDP), EC 2.7.4.6
   ATP + DTDP <-> ADP + DTTP  (cytosol)
   Genes: WP_014739758.1

51. Nucleoside triphosphate pyrophosphorylase (dttp), EC 3.6.1.19
   DTTP + H2O -> DTMP + H+ + Diphosphate  (cytosol)
   Genes: WP_014739029.1

52. Uridylate kinase (dUMP), EC 2.7.4.9
   ATP + DUMP <-> ADP + DUDP  (cytosol)
   Genes: WP_014738754.1

53. Nucleoside-diphosphate kinase (ATP:dUDP), EC 2.7.4.6
   ATP + DUDP <-> ADP + DUTP  (cytosol)
   Genes: WP_014739758.1

54. Nucleoside triphosphate pyrophosphorylase (dctp), EC 3.6.1.65
   DCTP + H2O -> DCMP + H+ + Diphosphate  (cytosol)
   Genes: WP_014739029.1 or WP_014739181.1

55. Nucleoside triphosphate pyrophosphorylase (ctp), EC 3.6.1.8
   CTP + H2O -> CMP + H+ + Diphosphate  (cytosol)
   Genes: WP_014739029.1 or WP_014739181.1

56. Deoxyadenosine deaminase, EC 3.5.4.4
   Deoxyadenosine + H+ + H2O -> Deoxyinosine + Ammonium  (cytosol)
   Genes: WP_014739152.1

57. Diguanylate cyclase
   2 GTP -> 2 Diphosphate + Cyclic diguanosine monophosphate  (cytosol)
   Genes: WP_014738356.1 or WP_014738435.1 or WP_014738914.1 or WP_014741759.1 or WP_014742797.1 or WP_014743055.1 or WP_014743404.1 or WP_014743438.1 or WP_014743511.1 or WP_051144069.1 or WP_085984753.1

58. Deoxyuridine kinase (ATP:Deoxyuridine), EC 2.7.1.21
   ATP + Deoxyuridine -> ADP + DUMP + H+  (cytosol)
   Genes: WP_014740659.1

59. GTP diphosphohydrolase, EC 3.6.1.5
   GTP + 2 H2O -> GMP + 2 H+ + 2 Phosphate  (cytosol)
   Genes: WP_014741349.1

60. GTP amine hydrolysis (spontaneous)
   GTP + H+ + H2O -> Ammonium + XTP  (cytosol)
   Genes: none (spontaneous)

61. Nucleoside triphosphate pyrophosphorylase (xtp), EC 3.6.1.66
   H2O + XTP -> H+ + Diphosphate + Xanthosine 5'-phosphate  (cytosol)
   Genes: WP_014739456.1

62. Linear diguanylate phosphodiesterase
   H2O + 5-Phosphoguanylyl(3->5)guanosine -> 2 GMP + H+  (cytosol)

63. Nucleoside-diphosphate kinase (ATP:GDP), EC 2.7.4.6
   ATP + GDP <-> ADP + GTP  (cytosol)
   Genes: WP_014739758.1

64. Nucleoside-diphosphate kinase (ATP:UDP), EC 2.7.4.6
   ATP + UDP <-> ADP + UTP  (cytosol)
   Genes: WP_014739758.1

65. Nucleoside triphosphate pyrophosphorylase (utp), EC 3.6.1.8
   H2O + UTP -> H+ + Diphosphate + UMP  (cytosol)
   Genes: WP_014739029.1

66. Ribonucleoside-triphosphate reductase (UTP) (flavodoxin)
   UTP + Flavodoxin (reduced) - obsolete -> DUTP + H2O + Flavodoxin (oxidized) - obsolete  (cytosol)

67. Nicotinate-nucleotide adenylyltransferase, EC 2.7.7.18
   ATP + H+ + Nicotinate D-ribonucleotide <-> Deamino-NAD+ + Diphosphate  (cytosol)
   Genes: WP_014739772.1

68. 5'-nucleotidase (XMP), EC 3.1.3.5
   H2O + Xanthosine 5'-phosphate -> Phosphate + Xanthosine  (periplasm)
   Genes: WP_014742442.1

69. 5'-nucleotidase (IMP), EC 3.1.3.5
   H2O + IMP -> Inosine + Phosphate  (periplasm)
   Genes: WP_014742442.1

70. 5'-nucleotidase (UMP), EC 3.1.3.5
   H2O + UMP -> Phosphate + Uridine  (periplasm)
   Genes: WP_014742442.1

71. 5'-nucleotidase (dCMP), EC 3.1.3.89
   DCMP + H2O -> Deoxycytidine + Phosphate  (periplasm)
   Genes: WP_014742442.1

72. 5'-nucleotidase (CMP), EC 3.1.3.91
   CMP + H2O -> Cytidine + Phosphate  (periplasm)
   Genes: WP_014742442.1

73. 5'-nucleotidase (dTMP), EC 3.1.3.89
   DTMP + H2O -> Phosphate + Thymidine  (periplasm)
   Genes: WP_014742442.1

74. 5'-nucleotidase (dAMP), EC 3.1.3.89
   DAMP + H2O -> Deoxyadenosine + Phosphate  (periplasm)
   Genes: WP_014742442.1

75. 5'-nucleotidase (AMP), EC 3.1.3.5
   AMP + H2O -> Adenosine + Phosphate  (periplasm)
   Genes: WP_014742442.1

76. 5'-nucleotidase (dGMP), EC 3.1.3.89
   DGMP + H2O -> Deoxyguanosine + Phosphate  (periplasm)
   Genes: WP_014742442.1

77. 5'-nucleotidase (GMP), EC 3.1.3.5
   GMP + H2O -> Guanosine + Phosphate  (periplasm)
   Genes: WP_014742442.1

78. Nucleoside-triphosphatase (GTP), EC 3.6.5.6
   GTP + H2O -> GDP + H+ + Phosphate  (cytosol)
   Genes: WP_014743076.1

79. Nucleoside triphosphate pyrophosphorylase (gtp), EC 3.6.1.8
   GTP + H2O -> GMP + H+ + Diphosphate  (cytosol)
   Genes: WP_014739029.1

80. Nucleoside triphosphate pyrophosphorylase (atp), EC 3.6.1.8
   ATP + H2O -> AMP + H+ + Diphosphate  (cytosol)
   Genes: WP_014739029.1

81. Ribonucleoside-diphosphate reductase (ADP), EC 1.17.4.1
   ADP + Reduced thioredoxin -> DADP + H2O + Oxidized thioredoxin  (cytosol)
   Genes: WP_014738220.1 or WP_014742244.1

82. Deoxyadenylate kinase, EC 2.7.4.3
   ATP + DAMP <-> ADP + DADP  (cytosol)
   Genes: WP_014740431.1 or WP_014742837.1 or WP_014743502.1

83. Nucleoside-diphosphate kinase (ATP:dADP), EC 2.7.4.6
   ATP + DADP <-> ADP + DATP  (cytosol)
   Genes: WP_014739758.1

84. Nucleoside triphosphate pyrophosphorylase (datp), EC 3.6.1.19
   DATP + H2O -> DAMP + H+ + Diphosphate  (cytosol)
   Genes: WP_014739029.1

85. Ribonucleoside-diphosphate reductase (GDP), EC 1.17.4.1
   GDP + Reduced thioredoxin -> DGDP + H2O + Oxidized thioredoxin  (cytosol)
   Genes: WP_014738220.1 or WP_014742244.1

86. Deoxyguanylate kinase (dGMP:ATP), EC 2.7.4.8
   ATP + DGMP <-> ADP + DGDP  (cytosol)
   Genes: WP_014741311.1

87. Nucleoside-diphosphate kinase (ATP:dGDP), EC 2.7.4.6
   ATP + DGDP <-> ADP + DGTP  (cytosol)
   Genes: WP_014739758.1

88. Nucleoside triphosphate pyrophosphorylase (dgtp), EC 3.6.1.19
   DGTP + H2O -> DGMP + H+ + Diphosphate  (cytosol)
   Genes: WP_014739029.1

89. Nucleoside triphosphate tripolyhydrolase, EC 3.1.5.1
   DGTP + H2O -> Deoxyguanosine + Inorganic triphosphate  (cytosol)
   Genes: WP_014740611.1

90. Ribonucleoside-diphosphate reductase (UDP), EC 1.17.4.1
   Reduced thioredoxin + UDP -> DUDP + H2O + Oxidized thioredoxin  (cytosol)
   Genes: WP_014738220.1 or WP_014742244.1

91. Thymidine kinase (ATP:thymidine), EC 2.7.1.21
   ATP + Thymidine -> ADP + DTMP + H+  (cytosol)
   Genes: WP_014740659.1

92. Xanthosine hydrolase, EC 3.2.2.1
   H2O + Xanthosine -> D-Ribose + Xanthine  (cytosol)
   Genes: WP_014738168.1